One subsystem of EMBL GEMs Azospirillum thiophilum BV S, a genome-scale metabolic model of Azospirillum thiophilum BV S: 10 reactions and 9 genes.
The model file names no subsystems; reactions are grouped by the subsystem or pathway that their identifiers have in BiGG, VMH, KEGG or MetaCyc, so a group may be only a fragment of its pathway.

1. Allantoinase, EC 3.5.2.5
   Allantoin + H2O -> Allantoate + H+  (cytosol)
   Genes: WP_045582935.1 or WP_045584140.1

2. L-glutamate ferredoxin oxidoreductase, EC 1.4.7.1
   2-Oxoglutarate + L-Glutamine + 2 H+ + 2 Reduced ferredoxin -> 2 L-Glutamate + 2 Oxidized ferredoxin  (cytosol)
   Genes: WP_045581482.1

3. GLYCL 2, EC 2.1.2.10
   CO2 + 5,10-Methylenetetrahydrofolate + Nicotinamide adenine dinucleotide - reduced + Ammonium -> Glycine + Nicotinamide adenine dinucleotide + 5,6,7,8-Tetrahydrofolate  (cytosol)
   Genes: WP_045582239.1

4. Nitrate reductase (Ubiquinol-8)
   Ubiquinol-8 [cytosol] + Nitrate [periplasm] -> Ubiquinone-8 [cytosol] + H2O [periplasm] + Nitrite [periplasm]
   Genes: WP_045581608.1 and WP_045581610.1 and WP_082108888.1

5. Nitrate reductase (Menaquinol-8) (periplasm), EC 1.7.99.4
   Menaquinol 8 [cytosol] + Nitrate [periplasm] -> Menaquinone 8 [cytosol] + H2O [periplasm] + Nitrite [periplasm]
   Genes: WP_045581608.1 and WP_045581610.1 and WP_082108888.1

6. Nitric oxide dioxygenase, EC 1.14.12.17
   Nicotinamide adenine dinucleotide - reduced + 2 Nitric oxide + 2 O2 -> H+ + Nicotinamide adenine dinucleotide + 2 Nitrate  (cytosol)
   Genes: WP_045584954.1

7. Ferredoxin-nitrate reductase, EC 1.7.7.2
   2 H+ + Nitrate + 2 Reduced ferredoxin -> H2O + Nitrite + 2 Oxidized ferredoxin  (cytosol)
   Genes: WP_045584838.1

8. Nitrate reductase (Cytochrome c) periplasmic
   4 H+ [cytosol] + Nitrate [cytosol] + 2 Ferrocytochrome C [cytosol] -> H2O [cytosol] + Nitrite [cytosol] + 2 H+ [periplasm] + 2 Ferricytochrome c [cytosol]

9. Nitric oxide dioxygenase, EC 1.14.12.17
   Nicotinamide adenine dinucleotide phosphate - reduced + 2 Nitric oxide + 2 O2 -> H+ + Nicotinamide adenine dinucleotide phosphate + 2 Nitrate  (cytosol)
   Genes: WP_045584954.1

10. Ureidoglycolate hydrolase, EC 3.5.3.19
   2 H+ + H2O + (-)-Ureidoglycolate -> CO2 + Glyoxylate + 2 Ammonium  (cytosol)

Genes: WP_045582935.1, WP_045584140.1, WP_045581482.1, WP_045582239.1, WP_045584838.1, WP_045581608.1, WP_045581610.1, WP_082108888.1, WP_045584954.1

Subsystem: Nitrogen metabolism